Organism: Homo sapiens

Components:
- CCDC91 (Coiled-coil domain-containing protein 91, UniProt Q7Z6B0)
- BIRC6 (Dual E2 ubiquitin-conjugating enzyme/E3 ubiquitin-protein ligase BIRC6, UniProt Q9NR09)
- ANGPTL3 (Angiopoietin-related protein 3, UniProt Q9Y5C1)

hu.MAP: huMAP3_11124.1
Evidence: machine learning method evidence used in automatic assertion (ECO:0008004)

Complex: Predicted complex ANGPTL3-BIRC6-CCDC91
Complex Portal accession: CPX-18600